A KEGG organism pathway
Organism: Solea solea (common sole) (Eukaryotes > Animals > Fishes > other Teleostei)
Derived from the reference map by orthology, which does not show that the pathway is active here.

Interactions and regulation (reference wiring, genes placed by orthology):
Key: -> activation, -| inhibition, => induced expression, =| repressed expression, --- binding, -+- dissociation, ..> indirect effect, -/- lost interaction, ... state change.
nrcama/131469537 [NRCAM] --- nrcama/131469537 [NRCAM]
nrcama/131469537 [NRCAM] -> plxna4 group (plxna4, plxna3, plxna2, 131460305 [PLXNA], 131460858 [PLXNA], 131468457 [PLXNA]); ank2b/131466744 [ANK2]/131473785 [ANK3]; ezrb/ezra; kcnq3
ank2b/131466744 [ANK2]/131473785 [ANK3] --- sptan1 group (sptan1, sptbn2, 131462336 [SPTBN1_4_5], 131466509 [SPTBN1_4_5], 131474317 [SPTBN1_4_5])
ezrb/ezra --- actb1/actb2/131463415 [ACTB_G1]
131458420 [F11R] --- 131458420 [F11R]
131458420 [F11R] -> afdna/131444905 [AF6]; rapgef2b/131458146 [RAPGEF6]; the complex of pard6gb/pard6b/pard6a + prkci; tjp2a/131463654 [TJP2]
rapgef2b/131458146 [RAPGEF6] -> 131468899 [RAP1A]/131456385 [RAP1B]
afdna/131444905 [AF6] -> 131468899 [RAP1A]/131456385 [RAP1B]
nfasca/nfascb --- nrcama/131469537 [NRCAM]
cntn1b/131470258 [CNTN1] --- nrcama/131469537 [NRCAM]
gldn --- nrcama/131469537 [NRCAM]
ntn2 group (ntn2, ntn5, ntn1a, ntn1b) --- dcc
dcc -> 131447157 [PTK2]/131470792 [PTK2]; nck1b; pak1; plcg1/plcg2/131465203 [PLCG1]
131447157 [PTK2]/131470792 [PTK2] -> fynb group (fynb, fyna, src, 131460730 [SRC])
fynb group -> rhoca group (rhoca, rhoaa, rhoab, 131460452 [RHOA], 131468845 [RHOA], 131468846 [RHOA])
plcg1/plcg2/131465203 [PLCG1] -> D-myo-Inositol 1,4,5-trisphosphate
pak1 -> cdc42l group (cdc42l, 131447103 [CDC42], 131460555 [CDC42], 131468448 [CDC42]); 131448634 [RAC1]/131475099 [RAC1]
nck1b -> cdc42l group; 131448634 [RAC1]/131475099 [RAC1]
ntn2 group --- the complex of unc5cb group (unc5cb, unc5db, unc5ca, unc5a, unc5b, 131446295 [UNC5]) + dcc
the complex of unc5cb group + dcc -> ptpn11a/ptpn11b
src/131460730 [SRC] -> the complex of unc5cb group + dcc (phosphorylation)
131447157 [PTK2]/131470792 [PTK2] -> the complex of unc5cb group + dcc (phosphorylation)
itga5 group (itga5, 131460397 [ITGA5], 131448495 [ITGB3], 131475027 [ITGB3]) --- 131458420 [F11R]
zmp:0000001082/itgb2 --- 131458420 [F11R]
jam2a group (jam2a, jam2b, jam3b, jam3a, 131448527 [JAM3]) --- jam2a/jam2b
jam2a/jam2b -> the complex of pard6gb/pard6b/pard6a + prkci; tjp2a/131463654 [TJP2]
itga4/itgb1a/131461527 [ITGB1] --- jam2a/jam2b
jam2a group --- jam3b/jam3a/131448527 [JAM3]
jam3b/jam3a/131448527 [JAM3] -> the complex of pard6gb/pard6b/pard6a + prkci; tjp2a/131463654 [TJP2]
itgb2/131448893 [ITGAM] --- jam3b/jam3a/131448527 [JAM3]
l1cama/131468474 [L1CAM] --- l1cama/131468474 [L1CAM]
l1cama/131468474 [L1CAM] -> kdr; fgfr1b/fgfr1a; the complex of nrp1a/131462432 [NRP1] + plxna4 group; ank2b/131466744 [ANK2]/131473785 [ANK3]; ezrb/ezra
cntn1b/131470258 [CNTN1] --- l1cama/131468474 [L1CAM]
gldn --- nfasca/nfascb
nfasca/nfascb -> ank2b/131466744 [ANK2]/131473785 [ANK3]; ezrb/ezra; scn8ab/scn8aa
slit1a/slit2/131466999 [SLIT1] --- robo1 group (robo1, robo2, 131458375 [ROBO1], 131458436 [ROBO2], 131464195 [ROBO2])
robo1 group -> abl1
robo1 group -| akt1 group (akt1, akt2, akt3b, akt3a, 131458492 [AKT])
abl1 -| ctnnb1/131447264 [CTNNB1] (phosphorylation)
ctnnb1/131447264 [CTNNB1] --- cdh2/131465420 [CDH2]
akt1 group -| gsk3ba (phosphorylation)
gsk3ba -| ctnnb1/131447264 [CTNNB1] (phosphorylation)
robo3 -> robo1 group
itgb2 --- jam3b/jam3a/131448527 [JAM3]
itga5 group --- jam3b/jam3a/131448527 [JAM3]
igsf5a/igsf5b --- igsf5a/igsf5b
igsf5a/igsf5b -> magi1b/131469025 [AIP3]
magi1b/131469025 [AIP3] -> 131468899 [RAP1A]/131456385 [RAP1B]
nrcama/131469537 [NRCAM] --- nfasca/nfascb
the complex of cntnap1 + cntn1b/131470258 [CNTN1] --- nfasca/nfascb
slit2 --- robo2/131458436 [ROBO2]/131464195 [ROBO2]
robo2/131458436 [ROBO2]/131464195 [ROBO2] -| nck1b
nck1b -> the complex of waslb/wasla + pak4 group (pak4, pak1, pak2b, pak5, 131444651 [PAK6], 131445067 [PAK2], 131458951 [PAK3])
the complex of waslb/wasla + pak4 group -> actb1/actb2/131463415 [ACTB_G1]
nphs1 -> nck1b
esama/esamb --- esama/esamb
esama/esamb -> magi1b/131469025 [AIP3]
clmpb/131458766 [ASAM] --- clmpb/131458766 [ASAM]
131458146 [RAPGEF6] -> 131468899 [RAP1A]/131456385 [RAP1B]
cntn1b/131470258 [CNTN1] --- cntn1b/131470258 [CNTN1]
cntn1b/131470258 [CNTN1] -> epb41l2 group (epb41l2, epb41l3b, 131457216 [EPB41L1_2_3], 131460358 [EPB41L1_2_3], si:dkey-178k16.1); fynb/fyna
epb41l2 group --- sptan1/sptbn2
nfasca/nfascb --- cntn1b/131470258 [CNTN1]
l1cama/131468474 [L1CAM] --- cntn1b/131470258 [CNTN1]
nrcama/131469537 [NRCAM] --- cntn1b/131470258 [CNTN1]
ptprz1b/ptprz1a --- cntn1b/131470258 [CNTN1]
cntnap1 -> cntn1b/131470258 [CNTN1]
slit2 --- the complex of robo1/131458375 [ROBO1] + robo4
the complex of robo1/131458375 [ROBO1] + robo4 -> unc5cb group; cdc42l group; 131460609 [PXN]; git1
unc5cb group -| kdr
git1 -| arf6a/arf6b
arf6a/arf6b -> 131448634 [RAC1]/131475099 [RAC1]
131460609 [PXN] -| arf6a/arf6b
cdc42l group -> baiap2a/131448058 [BAIAP2]/zgc:158689
baiap2a/131448058 [BAIAP2]/zgc:158689 -> actb1/actb2/131463415 [ACTB_G1] (indirect effect)
ptprdb group (ptprdb, ptprfa, ptprsa, 131456742 [PTPRD], 131462852 [PTPRF], 131443881 [PTPRS]) --- ptprdb group
ptprdb group -> ppfia2 group (ppfia2, ppfia1, ppfia4, ppfia3, 131448708 [PPFIA]); the complex of caskin1 group (caskin1, 131448440 [CASKIN], si:dkeyp-9d4.3, 131475726 [CASKIN]) + caska/131455595 [CASK]; trioa/triob
ppfia2 group -> 131473611 [RIMS1]; git1; grip1/grip2b/131468983 [GRIP]
trioa/triob -> rhoca group; 131448634 [RAC1]/131475099 [RAC1]
lrrc4bb/lrrc4ba --- ptprdb group
lrrc4cb/131470470 [LRRC4C] --- ptprfa/131462852 [PTPRF]
nphs1 --- nphs1
nphs1 -> cd2ap; the complex of pard6gb/pard6b/pard6a + prkci
nck1b -> waslb/wasla (indirect effect)
waslb/wasla -> arpc5b group (arpc5b, arpc4l, arpc4, arpc3, arpc1a, arpc1b, arpc2, 131457254 [ARPC5], zgc:86896, 131452403 [ACTR3], 131455186 [ACTR3], zgc:101810, 131473939 [ACTR2]) (indirect effect)
arpc5b group -> actb1/actb2/131463415 [ACTB_G1]
cd2ap -> nphs2 (indirect effect)
nphs2 -> trpc6a/trpc6b; actb1/actb2/131463415 [ACTB_G1]
magi1b/magi2a/131469025 [AIP3] -> actb1/actb2/131463415 [ACTB_G1]
ntrk3b/ntrk3a --- ptprsa/131443881 [PTPRS]
ptprsa/131443881 [PTPRS] -> ctnnb1/131447264 [CTNNB1] (dephosphorylation)
slitrk5 group (slitrk5, slitrk5b, slitrk6, slitrk2, 131455270 [SLITRK1]) --- ptprsa/131443881 [PTPRS]
il1rapl1a/il1rapl2/131448985 [IL1RAPL] --- ptprdb/131456742 [PTPRD]
ptprdb/131456742 [PTPRD] -> mtss2b group (mtss2b, mtss1, mtss1la, 131447239 [MTSS1], 131471268 [MTSS1])
131463005 [IL1RAP] --- ptprdb/131456742 [PTPRD]
nlgn4xa group (nlgn4xa, nlgn2a, nlgn3b, nlgn2b, nlgn1, nlgn3a, 131451030 [NLGN]) --- ptprdb/131456742 [PTPRD]
mpz --- mpz
mpz -> pmp22b/131475420 [PMP22]; mbpa/mbpb/131470968 [MBP]
rhoaa group (rhoca, rhoaa, rhoab, 131460452 [RHOA], 131468845 [RHOA], 131468846 [RHOA], 131448634 [RAC1], 131475099 [RAC1]) -> 131447157 [PTK2]/131470792 [PTK2]; bcar1; 131460609 [PXN]; mylk4b group (mylk4b, mylk4a, mylk5, 131443999 [MYLK], 131448736 [MYLK]) (indirect effect)
rhoaa group -> msna group (msna, ezrb, ezra, 131472749 [MSN], 131446424 [RDX], 131455271 [RDX]); actn1/131462598 [ACTN1_4]
actn1/131462598 [ACTN1_4] --- actb1/actb2/131463415 [ACTB_G1]
msna group --- actb1/actb2/131463415 [ACTB_G1]
prkcaa group (prkcaa, prkcab, prkcg, 131466875 [PRKCB], 131475045 [PRKCB]) -> mapk12b group (mapk12b, mapk14b, mapk14a, mapk13, mapk12a, 131456568 [P38], zgc:171775); mapk10 group (mapk10, mapk8b, mapk9, mapk8a); mapk1/mapk3 (indirect effect)
slitrk3a group (slitrk3a, slitrk2, 131455270 [SLITRK1], 131445074 [SLITRK3]) --- ptprdb/131456742 [PTPRD]
nectin3b group (nectin3b, nectin3a, nectin4a, nectin4b, 131455450 [NECTIN1]) --- 131455450 [NECTIN1]
131455450 [NECTIN1] -> afdna/131444905 [AF6]
afdna/131444905 [AF6] -> lmo7a/131459943 [LMO7]; ssx2ipa/131465847 [SSX2IP]/si:ch211-286b5.4; actn1/131462598 [ACTN1_4]; 131473571 [SORBS1]; 131448550 [VCL]/131473940 [VCL]; cdc42l group
ssx2ipa/131465847 [SSX2IP]/si:ch211-286b5.4 -> actb1/actb2/131463415 [ACTB_G1]
lmo7a/131459943 [LMO7] -> actb1/actb2/131463415 [ACTB_G1]
actn1/131462598 [ACTN1_4] -> actb1/actb2/131463415 [ACTB_G1]
cdc42l group -> iqgap1 (indirect effect)
131468899 [RAP1A]/131456385 [RAP1B] -> iqgap1 (indirect effect)
131473571 [SORBS1] -> actb1/actb2/131463415 [ACTB_G1]
131448550 [VCL]/131473940 [VCL] -> actb1/actb2/131463415 [ACTB_G1]
nectin3b/nectin3a/si:ch73-22o12.1 --- si:ch73-22o12.1
si:ch73-22o12.1 -> afdna/131444905 [AF6]
sh2d1ab -> fynb/fyna/lck
fynb/fyna/lck -> prkcq; inpp5d (phosphorylation)
inpp5d -> dok2 (indirect effect)
dok2 -> 131463758 [RASA1] (indirect effect)
nectin3a group (nectin3b, nectin3a, nectin4a, nectin4b, 131455450 [NECTIN1], si:ch73-22o12.1) --- nectin3b/nectin3a
nectin3b/nectin3a -> afdna/131444905 [AF6]
nectin4a/nectin4b/131455450 [NECTIN1] --- nectin4a/nectin4b
nectin4a/nectin4b -> afdna/131444905 [AF6]
cadm4 group (cadm4, cadm1a, cadm1b, cadm2a, cadm3, 131462675 [CADM2], 131455450 [NECTIN1]) --- cadm3
cadm3 -> caska/131455595 [CASK]; mpp3a group (mpp3a, pals2b, pals2a, 131448408 [MPP3]); epb41l2 group
mpp3a group -> actb1/actb2/131463415 [ACTB_G1] (indirect effect)
caska/131455595 [CASK] -> actb1/actb2/131463415 [ACTB_G1] (indirect effect)
epb41l2 group -> actb1/actb2/131463415 [ACTB_G1] (indirect effect)
cadm1a group (cadm1a, cadm1b, cadm2a, nectin3b, nectin3a, cadm3, 131462675 [CADM2]) --- cadm1a/cadm1b
cadm1a/cadm1b -> caska/131455595 [CASK]; mpp3a group; epb41l2 group
si:ch73-264p11.1 -> fynb/fyna
fynb/fyna -> plcg1/plcg2/131465203 [PLCG1] (phosphorylation)
plcg1/plcg2/131465203 [PLCG1] -> Calcium cation (indirect effect)
plcg1/plcg2/131465203 [PLCG1] -> mapk1/mapk3 (indirect effect)
131457928 [CRTAM] --- cadm1a/cadm1b
grb2b -> lcp2a
grb2b -> pik3r1 group (pik3r1, pik3r2, pik3r3b, pik3cb, pik3ca, pik3cd, 131463507 [PIK3R1_2_3], 131466118 [PIK3R1_2_3], 131468312 [PIK3R1_2_3], 131463848 [PIK3CA_B_D]) (indirect effect)
pik3r1 group -> akt1 group (indirect effect)
akt1 group -| foxo1a/131458541 [FOXO1] (phosphorylation)
grb2b -> inpp5d
inpp5d -| map2k1/map2k2a; pik3r1 group; traf6 (indirect effect)
pik3r1 group -> pdpk1b (indirect effect)
pdpk1b -> akt1 group (indirect effect)

Genes:
131443999: myosin light chain kinase, smooth muscle-like [K00907; EC 2.7.11.18]
131448736: myosin light chain kinase, smooth muscle-like [K00907; EC 2.7.11.18]
mylk4b (131466187): (RefSeq) myosin light chain kinase 3 isoform X1 [K00907; EC 2.7.11.18]
mylk4a (131468859): (RefSeq) myosin light chain kinase 2, skeletal/cardiac muscle isoform X1 [K00907; EC 2.7.11.18]
mylk5 (131475876): (RefSeq) myosin light chain kinase, smooth muscle [K00907; EC 2.7.11.18]
pik3cb (131462555): (RefSeq) phosphatidylinositol 4,5-bisphosphate 3-kinase catalytic subunit beta isoform [K00922; EC 2.7.1.153]
131463848: phosphatidylinositol 4,5-bisphosphate 3-kinase catalytic subunit alpha isoform [K00922; EC 2.7.1.153]
pik3ca (131466212): (RefSeq) phosphatidylinositol 4,5-bisphosphate 3-kinase catalytic subunit alpha isoform isoform X1 [K00922; EC 2.7.1.153]
pik3cd (131469169): (RefSeq) phosphatidylinositol 4,5-bisphosphate 3-kinase catalytic subunit delta isoform isoform X1 [K00922; EC 2.7.1.153]
131465203: 1-phosphatidylinositol 4,5-bisphosphate phosphodiesterase gamma-1-like [K01116; EC 3.1.4.11]
plcg1 (131468471): (RefSeq) 1-phosphatidylinositol 4,5-bisphosphate phosphodiesterase gamma-1 isoform X1 [K01116; EC 3.1.4.11]
131447264: catenin beta 1 [K02105]
ctnnb1 (131471022): catenin beta 1 [K02105]
pik3r1 (131446655): phosphoinositide-3-kinase regulatory subunit alpha/beta/delta [K02649]
pik3r2 (131462145): phosphoinositide-3-kinase regulatory subunit alpha/beta/delta [K02649]
131463507: phosphoinositide-3-kinase regulatory subunit alpha/beta/delta [K02649]
pik3r3b (131465568): phosphoinositide-3-kinase regulatory subunit alpha/beta/delta [K02649]
131466118: phosphoinositide-3-kinase regulatory subunit alpha/beta/delta [K02649]
131468312: phosphoinositide-3-kinase regulatory subunit alpha/beta/delta [K02649]
prkcaa (131466747): (RefSeq) protein kinase C, alpha, a isoform X1 [K02677; EC 2.7.11.13]
prkcab (131475429): (RefSeq) protein kinase C alpha type isoform X1 [K02677; EC 2.7.11.13]
gsk3ba (131443702): (RefSeq) glycogen synthase kinase-3 beta isoform X1 [K03083; EC 2.7.11.26]
inpp5d (131465073): (RefSeq) phosphatidylinositol 3,4,5-trisphosphate 5-phosphatase 1 [K03084; EC 3.1.3.86]
traf6 (131459208): (RefSeq) TNF receptor-associated factor 6 isoform X1 [K03175; EC 2.3.2.27]
fga (131456561): (RefSeq) fibrinogen alpha chain [K03903]
fgb (131457343): (RefSeq) fibrinogen beta chain [K03904]
fgg (131466986): (RefSeq) fibrinogen gamma chain [K03905]
131463758: Ras GTPase-activating protein 1 [K04352]
131468899: ras-related protein Rap-1A [K04353]
fgfr1b (131446349): (RefSeq) fibroblast growth factor receptor 1b isoform X1 [K04362; EC 2.7.10.1]
fgfr1a (131463504): (RefSeq) fibroblast growth factor receptor 1-A isoform X1 [K04362; EC 2.7.10.1]
grb2b (131475897): growth factor receptor-bound protein 2 [K04364]
map2k1 (131470063): (RefSeq) dual specificity mitogen-activated protein kinase kinase 1 [K04368; EC 2.7.12.2]
map2k2a (131465980): (RefSeq) dual specificity mitogen-activated protein kinase kinase 2a [K04369; EC 2.7.12.2]
mapk1 (131464525): (RefSeq) mitogen-activated protein kinase 1 [K04371; EC 2.7.11.24]
mapk3 (131474956): (RefSeq) mitogen-activated protein kinase 3 [K04371; EC 2.7.11.24]
131448634: ras-related C3 botulinum toxin substrate 1-like [K04392]
131475099: ras-related C3 botulinum toxin substrate 1-like [K04392]
131447103: cell division control protein 42 homolog [K04393]
131460555: cell division control protein 42 homolog isoform X1 [K04393]
131468448: cell division control protein 42 homolog isoform X1 [K04393]
cdc42l (131471033): (RefSeq) cell division cycle 42, like [K04393]
pak1 (131462609): (RefSeq) serine/threonine-protein kinase PAK 1 [K04409; EC 2.7.11.1]
131445067: serine/threonine-protein kinase PAK 2-like [K04410; EC 2.7.11.1]
pak2b (131465644): (RefSeq) serine/threonine-protein kinase PAK 2b [K04410; EC 2.7.11.1]
mapk10 (131446151): (RefSeq) mitogen-activated protein kinase 10 isoform X1 [K04440; EC 2.7.11.24]
mapk8b (131449068): (RefSeq) mitogen-activated protein kinase 8 isoform X1 [K04440; EC 2.7.11.24]
mapk9 (131472876): (RefSeq) mitogen-activated protein kinase 9 [K04440; EC 2.7.11.24]
mapk8a (131474312): (RefSeq) mitogen-activated protein kinase 8 isoform X1 [K04440; EC 2.7.11.24]
131456568: mitogen-activated protein kinase 11-like [K04441; EC 2.7.11.24]
mapk12b (131457281): (RefSeq) mitogen-activated protein kinase 12b [K04441; EC 2.7.11.24]
mapk14b (131460870): (RefSeq) mitogen-activated protein kinase 14B [K04441; EC 2.7.11.24]
mapk14a (131468577): (RefSeq) mitogen-activated protein kinase 14A isoform X1 [K04441; EC 2.7.11.24]
mapk13 (131468898): (RefSeq) mitogen-activated protein kinase 13 [K04441; EC 2.7.11.24]
zgc:171775 (131469014): (RefSeq) STKc_p38 domain-containing protein [K04441; EC 2.7.11.24]
mapk12a (131470450): (RefSeq) mitogen-activated protein kinase 12 [K04441; EC 2.7.11.24]
akt1 (131444297): (RefSeq) RAC-alpha serine/threonine-protein kinase [K04456; EC 2.7.11.1]
131458492: RAC-beta serine/threonine-protein kinase-like [K04456; EC 2.7.11.1]
akt2 (131462551): (RefSeq) RAC-beta serine/threonine-protein kinase [K04456; EC 2.7.11.1]
akt3b (131466644): (RefSeq) RAC-gamma serine/threonine-protein kinase [K04456; EC 2.7.11.1]
akt3a (131473771): (RefSeq) RAC-gamma serine/threonine-protein kinase [K04456; EC 2.7.11.1]
131460452: transforming protein RhoA [K04513]
rhoca (131460880): (RefSeq) ras homolog family member Ca [K04513]
rhoaa (131468301): (RefSeq) rho-related GTP-binding protein RhoA-A isoform X1 [K04513]
rhoab (131468608): (RefSeq) rho-related GTP-binding protein RhoA-B [K04513]
131468845: rho-related GTP-binding protein RhoA-D [K04513]
131468846: rho-related GTP-binding protein RhoA-C-like [K04513]
appa (131445714): amyloid beta A4 protein [K04520]
131446373: amyloid beta A4 protein [K04520]
131463005: interleukin 1 receptor accessory protein [K04723]
scn8ab (131461252): voltage-gated sodium channel type VIII alpha [K04840]
scn8aa (131468810): voltage-gated sodium channel type VIII alpha [K04840]
kcna1b (131456344): potassium voltage-gated channel Shaker-related subfamily A member 1 [K04874]
kcna1a (131469854): potassium voltage-gated channel Shaker-related subfamily A member 1 [K04874]
kcna4 (131459410): potassium voltage-gated channel Shaker-related subfamily A member 4 [K04877]
kcnq3 (131458252): potassium voltage-gated channel KQT-like subfamily member 3 [K04928]
trpc6a (131458430): transient receptor potential cation channel subfamily C member 6 [K04969]
trpc6b (131463181): transient receptor potential cation channel subfamily C member 6 [K04969]
kdr (131466083): (RefSeq) vascular endothelial growth factor receptor 2 isoform X1 [K05098; EC 2.7.10.1]
ntrk3b (131459992): (RefSeq) NT-3 growth factor receptor [K05101; EC 2.7.10.1]
ntrk3a (131470561): (RefSeq) NT-3 growth factor receptor isoform X1 [K05101; EC 2.7.10.1]
131448985: interleukin 1 receptor accessory protein-like [K05170]
il1rapl1a (131455452): interleukin 1 receptor accessory protein-like [K05170]
il1rapl2 (131472341): interleukin 1 receptor accessory protein-like [K05170]
131462759: uncharacterized protein LOC131462759 [K05413]
131448058: BAI1-associated protein 2 [K05627]
zgc:158689 (131471244): BAI1-associated protein 2 [K05627]
baiap2a (131476141): BAI1-associated protein 2 [K05627]
magi2a (131456939): atrophin-1 interacting protein 1 [K05629]
magi1b (131461148): atrophin-1 interacting protein 3 (BAI1-associated protein 1) [K05631]
131469025: atrophin-1 interacting protein 3 (BAI1-associated protein 1) [K05631]
131463415: actin, non-muscle 6.2 [K05692]
actb1 (131467700): (RefSeq) actin, cytoplasmic 1 [K05692]
actb2 (131474918): (RefSeq) actin, cytoplasmic 2 [K05692]
131462852: receptor-type tyrosine-protein phosphatase F isoform X1 [K05695; EC 3.1.3.48]
ptprfa (131465318): (RefSeq) protein tyrosine phosphatase receptor type Fa isoform X1 [K05695; EC 3.1.3.48]
ptpn6 (131471860): (RefSeq) tyrosine-protein phosphatase non-receptor type 6 [K05697; EC 3.1.3.48]
actn1 (131444339): (RefSeq) alpha-actinin-1 isoform X1 [K05699]
131462598: alpha-actinin-4-like isoform X1 [K05699]
131448550: vinculin isoform X1 [K05700]
131473940: vinculin-like isoform X1 [K05700]
afdna (131443804): afadin [K05702]
131444905: afadin [K05702]
fynb (131444214): (RefSeq) tyrosine-protein kinase fynb isoform X1 [K05703; EC 2.7.10.2]
fyna (131445093): (RefSeq) tyrosine-protein kinase fyna [K05703; EC 2.7.10.2]
131460730: proto-oncogene tyrosine-protein kinase Src-like isoform X1 [K05704; EC 2.7.10.2]
src (131468324): (RefSeq) proto-oncogene tyrosine-protein kinase Src isoform X1 [K05704; EC 2.7.10.2]
zmp:0000001082 (131466823): (RefSeq) integrin alpha-D [K05718]
131461527: integrin beta-1-like isoform X1 [K05719]
itgb1a (131466830): (RefSeq) integrin beta-1a isoform X1 [K05719]
131447157: focal adhesion kinase 1-like isoform X1 [K05725; EC 2.7.10.2]
131470792: focal adhesion kinase 1-like isoform X1 [K05725; EC 2.7.10.2]
bcar1 (131470134): breast cancer anti-estrogen resistance 1 [K05726]
131459918: tyrosine-protein kinase CSK [K05728; EC 2.7.10.4]
131469862: tyrosine-protein kinase CSK-like [K05728; EC 2.7.10.4]
131458951: serine/threonine-protein kinase PAK 3 isoform X1 [K05733; EC 2.7.11.1]
pak4 (131462618): (RefSeq) serine/threonine-protein kinase PAK 4 [K05734; EC 2.7.11.1]
131444651: serine/threonine-protein kinase PAK 6 [K05735; EC 2.7.11.1]
pak5 (131444129): (RefSeq) serine/threonine-protein kinase PAK 5 isoform X1 [K05736; EC 2.7.11.1]
git1 (131462321): G protein-coupled receptor kinase interactor 1 [K05737]
131457254: actin related protein 2/3 complex, subunit 5 [K05754]
arpc5b (131466121): actin related protein 2/3 complex, subunit 5 [K05754]
arpc4l (131461308): actin related protein 2/3 complex, subunit 4 [K05755]
arpc4 (131461309): actin related protein 2/3 complex, subunit 4 [K05755]
arpc3 (131446445): actin related protein 2/3 complex, subunit 3 [K05756]
arpc1a (131467492): actin related protein 2/3 complex, subunit 1A/1B [K05757]
arpc1b (131467709): actin related protein 2/3 complex, subunit 1A/1B [K05757]
zgc:86896 (131474820): actin related protein 2/3 complex, subunit 1A/1B [K05757]
arpc2 (131455500): actin related protein 2/3 complex, subunit 2 [K05758]
131460609: mucin-2-like isoform X1 [K05760]
131446424: radixin-like isoform X1 [K05762]
131455271: radixin [K05762]
msna (131458457): (RefSeq) moesin a isoform X1 [K05763]
131472749: moesin-like isoform X1 [K05763]
lyn (131467588): (RefSeq) tyrosine-protein kinase Lyn [K05854; EC 2.7.10.2]
lck (131444638): (RefSeq) tyrosine-protein kinase Lck isoform X1 [K05856; EC 2.7.10.2]
plcg2 (131469773): (RefSeq) 1-phosphatidylinositol 4,5-bisphosphate phosphodiesterase gamma-2 [K05859; EC 3.1.4.11]
prkci (131471689): (RefSeq) protein kinase C iota type [K06069; EC 2.7.11.13]
131455450: nectin-1-like [K06081]
lmo7a (131444494): (RefSeq) LIM domain only protein 7 isoform X1 [K06084]
131459943: LIM domain only protein 7-like isoform X1 [K06084]
ssx2ipa (131460051): synovial sarcoma, X breakpoint 2 interacting protein [K06085]
131465847: synovial sarcoma, X breakpoint 2 interacting protein [K06085]
si:ch211-286b5.4 (131467334): synovial sarcoma, X breakpoint 2 interacting protein [K06085]
131473571: sorbin and SH3 domain containing protein 1 [K06086]
131458420: junctional adhesion molecule 1 [K06089]
pard6gb (131447946): partitioning defective protein 6 [K06093]
pard6b (131468944): partitioning defective protein 6 [K06093]
pard6a (131470185): partitioning defective protein 6 [K06093]
131456143: multiple PDZ domain protein [K06095]
si:dkey-92j12.5 (131467591): multiple PDZ domain protein [K06095]
tjp2a (131446525): tight junction protein 2 [K06098]
131463654: tight junction protein 2 [K06098]
caska (131444856): (RefSeq) peripheral plasma membrane protein CASK isoform X1 [K06103; EC 2.7.11.1]
131455595: peripheral plasma membrane protein CASK isoform X1 [K06103; EC 2.7.11.1]
sptan1 (131446750): spectrin alpha, non-erythrocytic (fodrin) [K06114]
131462336: spectrin beta chain, non-erythrocytic 1-like isoform X1 [K06115]
131466509: spectrin beta chain, non-erythrocytic 1-like isoform X1 [K06115]
131474317: spectrin beta chain, non-erythrocytic 1-like isoform X1 [K06115]
pdpk1b (131448776): (RefSeq) 3-phosphoinositide dependent protein kinase 1b [K06276; EC 2.7.11.1]
131470206: uncharacterized protein LOC131470206 [K06449]
si:ch211-132g1.1 (131477379): (RefSeq) T-cell surface antigen CD2 [K06449]
131448893: integrin alpha-M-like isoform X1 [K06461]
itgb2 (131455582): (RefSeq) integrin beta-2 [K06464]
itga4 (131445750): (RefSeq) integrin alpha-4 isoform X1 [K06483]
131460397: integrin alpha-5-like isoform X1 [K06484]
itga5 (131468396): (RefSeq) integrin alpha-5 [K06484]
131446911: neural cell adhesion molecule [K06491]
ncam1a (131458969): neural cell adhesion molecule [K06491]
ncam1b (131462305): neural cell adhesion molecule [K06491]
ncam3 (131471456): neural cell adhesion molecule [K06491]
131448495: integrin beta-3-like isoform X1 [K06493]
131475027: integrin beta-3-like [K06493]
si:ch73-22o12.1 (131471003): poliovirus receptor-related protein 2 [K06531]
l1cama (131468081): L1 cell adhesion molecule [K06550]
131468474: L1 cell adhesion molecule [K06550]
nectin3b (131458725): poliovirus receptor-related protein 3 [K06592]
nectin3a (131462764): poliovirus receptor-related protein 3 [K06592]
nectin4a (131456088): poliovirus receptor-related 4 [K06593]
nectin4b (131469522): poliovirus receptor-related 4 [K06593]
abl1 (131445973): (RefSeq) tyrosine-protein kinase ABL1 isoform X1 [K06619; EC 2.7.10.2]
nrp1a (131458052): neuropilin 1 [K06724]
131462432: neuropilin 1 [K06724]
jam2a (131474309): junctional adhesion molecule 2 [K06735]
jam2b (131475998): junctional adhesion molecule 2 [K06735]
131465420: cadherin 2, type 1, N-cadherin [K06736]
cdh2 (131473446): cadherin 2, type 1, N-cadherin [K06736]
131458375: roundabout, axon guidance receptor 1 [K06753]
robo1 (131463066): roundabout, axon guidance receptor 1 [K06753]
131458436: roundabout homolog 2-like isoform X1 [K06754]
robo2 (131463224): (RefSeq) roundabout homolog 2 isoform X1 [K06754]
131464195: uncharacterized protein LOC131464195 [K06754]
robo3 (131458264): roundabout, axon guidance receptor 3 [K06755]
nrcama (131456240): neuronal cell adhesion molecule [K06756]
131469537: neuronal cell adhesion molecule [K06756]
nfasca (131461463): neurofascin [K06757]
nfascb (131468282): neurofascin [K06757]
cntn1b (131457252): contactin 1 [K06759]
131470258: contactin 1 [K06759]
dcc (131446152): deleted in colorectal carcinoma [K06765]
mpz (131462735): myelin protein zero [K06770]
131456742: receptor-type tyrosine-protein phosphatase delta-like isoform X1 [K06777; EC 3.1.3.48]
ptprdb (131466843): (RefSeq) protein tyrosine phosphatase receptor type Db isoform X1 [K06777; EC 3.1.3.48]
131443881: receptor-type tyrosine-protein phosphatase S-like [K06778; EC 3.1.3.48]
ptprsa (131465505): (RefSeq) receptor-type tyrosine-protein phosphatase S isoform X1 [K06778; EC 3.1.3.48]
cadm3 (131459707): cell adhesion molecule 3 [K06780]
cadm1a (131458279): cell adhesion molecule 1 [K06781]
cadm1b (131462688): cell adhesion molecule 1 [K06781]
cadm2a (131458184): cell adhesion molecule 2 [K06782]
131462675: cell adhesion molecule 2 [K06782]
cadm4 (131471182): cell adhesion molecule 4 [K06783]
robo4 (131458972): roundabout, axon guidance receptor 4 [K06784]
131448527: junctional adhesion molecule 3 [K06785]
jam3b (131458674): junctional adhesion molecule 3 [K06785]
jam3a (131462194): junctional adhesion molecule 3 [K06785]
igsf5a (131458496): junctional adhesion molecule 4 [K06786]
igsf5b (131462206): junctional adhesion molecule 4 [K06786]
esama (131457891): endothelial cell adhesion molecule [K06787]
esamb (131463158): endothelial cell adhesion molecule [K06787]
131458766: adipocyte-specific adhesion molecule [K06789]
clmpb (131462637): adipocyte-specific adhesion molecule [K06789]
plxna4 (131456211): plexin A [K06820]
131460305: plexin A [K06820]
131460858: plexin A [K06820]
plxna3 (131468000): plexin A [K06820]
plxna2 (131468394): plexin A [K06820]
131468457: plexin A [K06820]
131466999: slit 1 [K06838]
slit1a (131473851): slit 1 [K06838]
slit2 (131466738): slit 2 [K06839]
ntn2 (131448257): netrin 1 [K06843]
ntn5 (131457278): netrin 1 [K06843]
ntn1a (131467401): netrin 1 [K06843]
ntn1b (131475490): netrin 1 [K06843]
131458541: forkhead box protein O1 [K07201]
foxo1a (131462616): forkhead box protein O1 [K07201]
ptpn11a (131446303): (RefSeq) tyrosine-protein phosphatase non-receptor type 11 isoform X1 [K07293; EC 3.1.3.48]
ptpn11b (131469056): (RefSeq) tyrosine-protein phosphatase non-receptor type 11b isoform X1 [K07293; EC 3.1.3.48]
lcp2a (131458544): lymphocyte cytosolic protein 2 [K07361]
nck1b (131461656): NCK adaptor protein 1 [K07365]
131441226: tubulin alpha chain-like [K07374]
131446569: tubulin alpha-1B chain-like [K07374]
131446809: tubulin alpha-1B chain-like [K07374]
131448511: tubulin alpha chain-like [K07374]
131449054: tubulin alpha-1A chain-like [K07374]
131450512: tubulin alpha chain-like [K07374]
131453742: tubulin alpha chain-like [K07374]
131455312: tubulin alpha chain [K07374]
131455313: tubulin alpha-1C chain-like [K07374]
131463680: tubulin alpha-1C chain-like [K07374]
131463774: tubulin alpha-8 chain-like isoform X1 [K07374]
131463775: tubulin alpha-1C chain-like [K07374]
tuba5 (131468156): (RefSeq) tubulin alpha 5 [K07374]
131468160: tubulin alpha chain-like [K07374]
131468337: tubulin alpha-1C chain-like [K07374]
131468803: tubulin alpha chain [K07374]
tuba1a (131469233): (RefSeq) tubulin alpha-1A chain [K07374]
131469234: tubulin alpha chain-like [K07374]
131444512: tubulin beta-4B chain-like [K07375]
131447851: tubulin beta chain-like [K07375]
tubb6 (131456364): (RefSeq) tubulin, beta 6 class V [K07375]
tubb1 (131460270): (RefSeq) tubulin beta-1 chain [K07375]
131464206: tubulin beta-1 chain [K07375]
131466601: tubulin beta-2A chain-like [K07375]
zgc:65894 (131466607): (RefSeq) tubulin beta-4B chain [K07375]
tubb5 (131470976): (RefSeq) tubulin beta-5 chain [K07375]
131474802: tubulin beta-4B chain-like [K07375]
tubb4bl (131475844): (RefSeq) tubulin beta-4B chain [K07375]
131475994: tubulin beta-4B chain-like [K07375]
131476051: tubulin beta-4B chain-like [K07375]
131476054: tubulin beta-4B chain-like [K07375]
131476055: tubulin beta-4B chain-like [K07375]
131476066: tubulin beta-4B chain-like [K07375]
131451030: neuroligin [K07378]
nlgn4xa (131455323): neuroligin [K07378]
nlgn2a (131456497): neuroligin [K07378]
nlgn3b (131458087): neuroligin [K07378]
nlgn2b (131458860): neuroligin [K07378]
nlgn1 (131465858): neuroligin [K07378]
nlgn3a (131472405): neuroligin [K07378]
cntnap1 (131474902): contactin associated protein 1 [K07379]
cntnap2a (131455626): contactin associated protein-like 2 [K07380]
131457115: contactin associated protein-like 2 [K07380]
unc5cb (131445903): netrin receptor unc-5 [K07521]
131446295: netrin receptor unc-5 [K07521]
unc5db (131464429): netrin receptor unc-5 [K07521]
unc5ca (131464527): netrin receptor unc-5 [K07521]
unc5a (131472530): netrin receptor unc-5 [K07521]
unc5b (131474236): netrin receptor unc-5 [K07521]
lrrc4cb (131459919): netrin-G1 ligand [K07523]
131470470: netrin-G1 ligand [K07523]
131456385: ras-related protein Rap-1b [K07836]
arf6a (131443485): (RefSeq) ADP-ribosylation factor 6a [K07941]
arf6b (131444399): (RefSeq) ADP-ribosylation factor 6b [K07941]
si:ch73-264p11.1 (131464627): SH2 domain-containing protein 1B [K07989]
sh2d1ab (131472751): SH2 domain-containing protein 1A [K07990]
ezrb (131443818): (RefSeq) ezrin b [K08007]
ezra (131444325): (RefSeq) ezrin a [K08007]
rapgef2b (131472228): Rap guanine nucleotide exchange factor 2 [K08018]
131458146: Rap guanine nucleotide exchange factor 6 [K08020]
ptprz1b (131455783): (RefSeq) receptor-type tyrosine-protein phosphatase zeta isoform X1 [K08114; EC 3.1.3.48]
ptprz1a (131469810): (RefSeq) receptor-type tyrosine-protein phosphatase zeta isoform X1 [K08114; EC 3.1.3.48]
trioa (131447797): (RefSeq) triple functional domain protein isoform X1 [K08810; EC 2.7.11.1]
triob (131470892): (RefSeq) triple functional domain protein isoform X1 [K08810; EC 2.7.11.1]
ank2b (131456243): ankyrin-2 [K09255]
131466744: ankyrin-2 [K09255]
131473785: ankyrin-3-like isoform X1 [K09259]
131466555: myosin-10-like isoform X1 [K10352]
131466580: myosin-9-like isoform X1 [K10352]
myh11a (131467506): (RefSeq) myosin-11a isoform X1 [K10352]
131475015: myosin-11-like isoform X1 [K10352]
131475321: myosin-10 isoform X1 [K10352]
131475548: myosin-9-like isoform X1 [K10352]
dynll2b (131457950): dynein light chain LC8-type [K10418]
dynll2a (131463160): dynein light chain LC8-type [K10418]
dynll1 (131464593): dynein light chain LC8-type [K10418]
131466595: dynein light chain LC8-type [K10418]
myl6 (131461312): (RefSeq) myosin light polypeptide 6 [K12751]
zgc:153867 (131468498): (RefSeq) myosin light polypeptide 6 isoform X1 [K12751]
myl9b (131460726): (RefSeq) myosin regulatory light polypeptide 9b [K12755]
myl12.2 (131469720): (RefSeq) myosin, light chain 12, genome duplicate 2 [K12757]
myl12.1 (131470046): (RefSeq) myosin, light chain 12, genome duplicate 1 [K12757]
cd2ap (131443624): (RefSeq) CD2-associated protein [K13738]
131473611: regulating synaptic membrane exocytosis protein 1 [K15291]
lrrc4bb (131449077): netrin-G3 ligand [K16360]
lrrc4ba (131475500): netrin-G3 ligand [K16360]
131457928: cytotoxic and regulatory T-cell molecule [K16361]
gldn (131459430): gliomedin [K16364]
iqgap1 (131459787): (RefSeq) ras GTPase-activating-like protein IQGAP1 [K16848]
zgc:101810 (131455917): (RefSeq) actin-related protein 2 isoform X1 [K17260]
131473939: actin-related protein 2-A [K17260]
mbpa (131446967): (RefSeq) myelin basic protein isoform X1 [K17269]
mbpb (131470967): (RefSeq) myelin basic protein b [K17269]
131470968: myelin basic protein-like isoform X1 [K17269]
prkcq (131455803): (RefSeq) protein kinase C theta type [K18052; EC 2.7.11.13]
nphs2 (131465141): (RefSeq) podocin [K18268]
131452403: actin-related protein 3 [K18584]
131455186: actin-related protein 3-like [K18584]
pmp22b (131448785): peripheral myelin protein 22 [K19289]
131475420: peripheral myelin protein 22 [K19289]
131466875: protein kinase C beta type isoform X1 [K19662; EC 2.7.11.13]
131475045: protein kinase C beta type-like isoform X1 [K19662; EC 2.7.11.13]
prkcg (131471804): (RefSeq) protein kinase C gamma type [K19663; EC 2.7.11.13]
131447239: metastasis suppressor protein 1 [K20128]
mtss2b (131459857): metastasis suppressor protein 1 [K20128]
mtss1 (131460476): metastasis suppressor protein 1 [K20128]
mtss1la (131470138): metastasis suppressor protein 1 [K20128]
131471268: metastasis suppressor protein 1 [K20128]
dok2 (131463494): docking protein 2 [K20234]
grip1 (131456304): glutamate receptor-interacting protein [K20251]
grip2b (131461058): glutamate receptor-interacting protein [K20251]
131468983: glutamate receptor-interacting protein [K20251]
131448440: CASK-interacting protein [K21952]
si:dkeyp-9d4.3 (131467236): CASK-interacting protein [K21952]
caskin1 (131475050): CASK-interacting protein [K21952]
131475726: CASK-interacting protein [K21952]
waslb (131456690): neural Wiskott-Aldrich syndrome protein [K23612]
wasla (131470409): neural Wiskott-Aldrich syndrome protein [K23612]
sptbn2 (131458054): spectrin beta, non-erythrocytic 2 [K23932]
epb41l2 (131443570): band 4.1-like protein 1/2/3 [K23961]
131457216: band 4.1-like protein 1/2/3 [K23961]
131460358: band 4.1-like protein 1/2/3 [K23961]
si:dkey-178k16.1 (131468134): band 4.1-like protein 1/2/3 [K23961]
epb41l3b (131474081): band 4.1-like protein 1/2/3 [K23961]
131448408: MAGUK p55 subfamily member 3 [K24049]
mpp3a (131475456): MAGUK p55 subfamily member 3 [K24049]
nphs1 (131470782): nephrin [K24496]
131455270: SLIT and NTRK-like protein 1 [K25832]
slitrk2 (131472989): SLIT and NTRK-like protein 2 [K25833]
131445074: SLIT and NTRK-like protein 3 [K25834]
slitrk3a (131462961): SLIT and NTRK-like protein 3 [K25834]
slitrk5 (131455203): SLIT and NTRK-like protein 5 [K25836]
slitrk5b (131455522): SLIT and NTRK-like protein 5 [K25836]
slitrk6 (131455575): SLIT and NTRK-like protein 6 [K25837]
131448708: liprin-alpha [K26226]
ppfia2 (131456276): liprin-alpha [K26226]
ppfia1 (131459756): liprin-alpha [K26226]
ppfia4 (131460675): liprin-alpha [K26226]
ppfia3 (131475203): liprin-alpha [K26226]
pals2b (131447731): MAGUK p55 subfamily member 6 [K28619]
pals2a (131471071): MAGUK p55 subfamily member 6 [K28619]

Name of this pathway: IgSF CAM signaling - Solea solea (common sole)
KEGG pathway ssoe04517
